A KEGG organism pathway
Organism: Methylobacterium brachiatum (Prokaryotes > Bacteria > Alphaproteobacteria > Methylobacterium)
Derived from the reference map by orthology, which does not show that the pathway is active here.
Only part of this genome's gene assignments is listed here.

[Genes]
xth (EBB05_15170): exodeoxyribonuclease III [K01142; EC 3.1.11.2]
xth (EBB05_24255): exodeoxyribonuclease III [K01142; EC 3.1.11.2]
polA (EBB05_18000): DNA polymerase I [K02335; EC 2.7.7.7]
mutY (EBB05_10990): A/G-specific adenine glycosylase [K03575; EC 3.2.2.31]
recJ (EBB05_14500): single-stranded-DNA-specific exonuclease [K07462; EC 3.1.-.-]

This pathway is Base excision repair - Methylobacterium brachiatum.
KEGG pathway mbrc03410
Class: Genetic Information Processing > Replication and repair
